Organism: Eucalyptus grandis
Source: MapMan bin assignment (PLAZA 5.0)

Genes assigned to this bin (1):
- LOC104437808 (serine/threonine-protein kinase Aurora-1)

MapMan bin: Cell cycle organisation > cytokinesis > cell-plate formation > protein kinase (alpha-AURORA/AUR)
Identifier: 13.4.2.1
Parent bin: Cell cycle organisation > cytokinesis > cell-plate formation
